Cysteine Metabolism in Variovorax soli NBRC 106424
Subsystem of EMBL GEMs Variovorax soli NBRC 106424, a genome-scale metabolic model of Variovorax soli NBRC 106424. It holds 15 reactions and 17 genes.
The model file names no subsystems; reactions are grouped by the subsystem or pathway that their identifiers have in BiGG, VMH, KEGG or MetaCyc, so a group may be only a fragment of its pathway.

1. Alanyl aminopeptidase (cys-gly) (AMPTASECG), EC 3.4.13.18
   Cys-Gly + H2O => L-Cysteine + Glycine  (cytosol)
   Genes: WP_068639776.1 or WP_068641321.1 or WP_068643889.1

2. Cysteine synthase  Thiosulfate (AHSERL4), EC 2.5.1.47, 2.5.1.49, 4.2.99.8
   O-Acetyl-L-serine + Reduced thioredoxin + Thiosulfate <=> Acetate + L-Cysteine + H+ + Sulfite + Oxidized thioredoxin  (cytosol)
   Genes: WP_068640835.1

3. Cysteine Desulfhydrase (CYSDS), EC 4.4.1.8
   L-Cysteine + H2O => Hydrogen sulfide + Ammonium + Pyruvate  (cytosol)
   Genes: WP_068641794.1

4. Cysteine synthase (CYSS), EC 2.5.1.65
   O-Acetyl-L-serine + Hydrogen sulfide => Acetate + L-Cysteine + H+  (cytosol)
   Genes: WP_068640835.1 or WP_068640860.1 or WP_068641195.1

5. Cysteine desulfurase (CYSDSF)
   L-Cysteine => L-Alanine + Sulfur  (cytosol)
   Genes: WP_068641321.1

6. Cysteine transaminase (CYSTA), EC 2.6.1.3
   2-Oxoglutarate + L-Cysteine <=> L-Glutamate + Mercaptopyruvate  (cytosol)
   Genes: WP_068641876.1

7. Cysteine synthase (CYSS_2), EC 2.5.1.47, 2.5.1.65
   O-Acetyl-L-serine + Hydrogen sulfide => Acetate + L-Cysteine  (cytosol)
   Genes: WP_068640835.1

8. Sulfate adenyltransferase (SADT2), EC 2.7.7.4
   ATP + GTP + H2O + Sulfate => Adenosine 5'-phosphosulfate + GDP + Phosphate + Diphosphate  (cytosol)
   Genes: WP_068640585.1

9. Adenylyl-sulfate kinase (ADSK), EC 2.7.1.25
   Adenosine 5'-phosphosulfate + ATP => ADP + H+ + 3'-Phosphoadenylyl sulfate  (cytosol)
   Genes: WP_084241738.1

10. Phosphoadenylyl-sulfate reductase (thioredoxin) (PAPSR), EC 1.8.4.8
   3'-Phosphoadenylyl sulfate + Reduced thioredoxin => 2 H+ + Adenosine 3',5'-bisphosphate + Sulfite + Oxidized thioredoxin  (cytosol)
   Genes: WP_068640404.1 or WP_068642776.1 or WP_068645007.1 or (WP_068640404.1 and WP_068642776.1) or (WP_068642776.1 and WP_068645007.1)

11. 3',5'-bisphosphate nucleotidase (BPNT), EC 3.1.3.7
   H2O + Adenosine 3',5'-bisphosphate => AMP + Phosphate  (cytosol)

12. Phosphoadenylyl-sulfate reductase (glutaredoxin) (PAPSR2), EC 1.8.4.8
   Glutaredoxin (reduced) + 3'-Phosphoadenylyl sulfate => Glutaredoxin (oxidized) + 2 H+ + Adenosine 3',5'-bisphosphate + Sulfite  (cytosol)
   Genes: WP_068640652.1 or WP_068640689.1 or WP_068642776.1 or (WP_068640652.1 and WP_068642776.1) or (WP_068640689.1 and WP_068642776.1)

13. Serine O-acetyltransferase (SERAT), EC 2.3.1.30
   Acetyl-CoA + L-Serine <=> O-Acetyl-L-serine + CoA  (cytosol)
   Genes: WP_068643381.1 or WP_068645218.1

14. O-acetyl-L-serine sulfhydrylase (SLCYSS), EC 2.5.1.47
   O-Acetyl-L-serine + Thiosulfate => Acetate + S-Sulfo-L-cysteine  (cytosol)
   Genes: WP_068640835.1 or WP_068640860.1

15. S-sulfo-L-cysteine sulfite lyase (SCYSSL)
   2 Reduced glutathione + S-Sulfo-L-cysteine => L-Cysteine + Oxidized glutathione + H+ + Sulfite  (cytosol)